Valine, leucine and isoleucine degradation in Butyricimonas sp. Marseille-P4593 (metagenomic species pangenome msp_0117)
Subsystem of Gut microbiome atlas model msp_0117, a genome-scale metabolic model of Butyricimonas sp. Marseille-P4593 (metagenomic species pangenome msp_0117). It holds 8 reactions.
The model file names no subsystems; reactions are grouped by the subsystem or pathway that their identifiers have in BiGG, VMH, KEGG or MetaCyc, so a group may be only a fragment of its pathway.

- L-methylmalonyl-CoA <-> Succinyl-CoA in the cytosol. (R)-2-Methyl-3-oxopropanoyl-CoA CoA-carbonylmutase (EC 5.4.99.2), no gene assigned.
- 2-Oxoglutarate + L-Leucine <-> L-Glutamate + 4MOP in the cytosol. L-Leucine:2-oxoglutarate aminotransferase (EC 2.6.1.42, 2.6.1.6, 2.6.1.67), no gene assigned.
- 2-Oxoglutarate + L-Valine <-> L-Glutamate + 3-Methyl-2-oxobutanoate in the cytosol. L-Valine:2-oxoglutarate aminotransferase (EC 2.6.1.42, 2.6.1.6), no gene assigned.
- 2-Oxoglutarate + L-Isoleucine <-> L-Glutamate + 3MOP in the cytosol. L-Isoleucine:2-oxoglutarate aminotransferase (EC 2.6.1.42), no gene assigned.
- ATP + Propionyl-CoA + H2CO3 -> ADP + Phosphate + H+ + D-methylmalonyl-CoA in the cytosol. Propanoyl-CoA:carbon-dioxide ligase (ADP-forming) (EC 6.4.1.3), no gene assigned.
- L-methylmalonyl-CoA <-> D-methylmalonyl-CoA in the cytosol. (R)-2-Methyl-3-oxopropanoyl-CoA 2-epimerase (EC 5.1.99.1), no gene assigned.
- H2O + NAD + 3-Oxo-2-methylpropanoate -> NADH + 2 H+ + Methylmalonate in the cytosol. (S)-Methylmalonate semialdehyde:NAD+ oxidoreductase (EC 1.2.1.3), no gene assigned.
- FADH2 + Dimethylacryloyl-CoA -> FAD + Isovaleryl-CoA in the cytosol. 3-Methylbutanoyl-CoA:(acceptor) 2,3-oxidoreductase (EC 1.3.99.3, 1.3.99.10), no gene assigned.